Protein biosynthesis > organelle machinery > mitochondrial ribosome > large ribosomal subunit proteome > component mtRPL6
Asparagus officinalis, MapMan bin assignment (PLAZA 5.0)

Identifier: 17.7.1.1.7
Parent bin: Protein biosynthesis > organelle machinery > mitochondrial ribosome > large ribosomal subunit proteome

Genes assigned to this bin (1):
- evm.TU.AsparagusV1_03.2416.V1.1
